# Protein modification > phosphorylation > CK protein kinase superfamily

Organism: Spirodela polyrhiza
Source: MapMan bin assignment (PLAZA 5.0)

Protein modification > phosphorylation > CK protein kinase superfamily > protein kinase (CKL) (8):
Spipo14G0007200, Spipo16G0050300, Spipo17G0048700, Spipo17G0048800, Spipo18G0007300, Spipo21G0027200, Spipo3G0071100, Spipo8G0037800

Protein modification > phosphorylation > CK protein kinase superfamily > protein kinase (MLK) (6):
Spipo0G0049200 Spipo14G0016200 Spipo15G0043400 Spipo24G0027400 Spipo2G0011700 Spipo6G0018800

Identifier: 18.4.4
Parent bin: Protein modification > phosphorylation
Child terms with annotated genes: Protein modification > phosphorylation > CK protein kinase superfamily > protein kinase (CKL) (8); Protein modification > phosphorylation > CK protein kinase superfamily > protein kinase (MLK) (6)
